Fatty acids biosynthesis in Gephyromycinifex aptenodytis NJES-13

Genome GCF_012277275.1 (Actinomycetota); 11 of 15 orthologous groups present.

- AccB, Biotin carboxyl carrier protein (COG0511): G9V96_RS11335 (WP_168583115.1, 141 aa)
- FabD, Malonyl CoA-acyl carrier protein transacylase (COG0331; EC 2.3.1.39): G9V96_RS02715 (WP_168581662.1, 310 aa)
- FabH, 3-oxoacyl-[acyl-carrier-protein] synthase III (COG0332; EC 2.3.1.41;EC 2.3.1.180): G9V96_RS02545 (WP_168581631.1, 324 aa), G9V96_RS02720 (WP_168581663.1, 346 aa), G9V96_RS10915 (WP_168583048.1, 340 aa)
- FabG, 3-oxoacyl-[acyl-carrier-protein] reductase (COG1028; EC 1.1.1.100): G9V96_RS00940 (WP_168581355.1, 254 aa), G9V96_RS01720 (WP_168581488.1, 267 aa), G9V96_RS02055 (WP_168581548.1, 244 aa), G9V96_RS06685 (WP_210424479.1, 240 aa), G9V96_RS08375 (WP_264318498.1, 276 aa), G9V96_RS08910 (WP_168582716.1, 261 aa), G9V96_RS08980 (WP_168582727.1, 300 aa), G9V96_RS11385 (WP_168583125.1, 2467 aa), G9V96_RS13640 (WP_168583525.1, 251 aa), G9V96_RS13645 (WP_168583526.1, 252 aa), G9V96_RS13800 (WP_168584046.1, 487 aa)
- FabI, Enoyl-[acyl-carrier-protein] reductase (COG0623; EC 1.3.1.9): G9V96_RS02050 (WP_168581547.1, 252 aa)
- FabB, 3-oxoacyl-[acyl-carrier-protein] synthase (COG0304; EC 2.3.1.41): G9V96_RS02730 (WP_168581665.1, 417 aa)
- PaaJ, Acetyl-CoA acetyltransferase (COG0183; EC 2.3.1.9): G9V96_RS00915 (WP_168581351.1, 398 aa), G9V96_RS01080 (WP_168581378.1, 411 aa), G9V96_RS01880 (WP_210424440.1, 392 aa), G9V96_RS03355 (WP_168581776.1, 403 aa), G9V96_RS05790 (WP_168582184.1, 407 aa), G9V96_RS13465 (WP_168583491.1, 403 aa)
- FadB, 3-hydroxyacyl-CoA dehydrogenase (COG1250; EC 1.1.1.35): G9V96_RS01075 (WP_168581377.1, 703 aa), G9V96_RS03350 (WP_168581775.1, 282 aa), G9V96_RS13445 (WP_168583487.1, 591 aa)
- CaiD, Enoyl-CoA hydratase/carnithine racemase (COG1024; EC 4.2.1.17;EC 4.2.1.149): G9V96_RS01075 (WP_168581377.1, 703 aa), G9V96_RS02085 (WP_168581554.1, 264 aa), G9V96_RS05340 (WP_168582115.1, 269 aa), G9V96_RS05485 (WP_168582136.1, 269 aa), G9V96_RS08140 (WP_168582581.1, 348 aa), G9V96_RS08405 (WP_168582627.1, 252 aa), G9V96_RS10435 (WP_168582968.1, 258 aa), G9V96_RS11860 (WP_168583208.1, 269 aa), G9V96_RS12855 (WP_210424410.1, 265 aa), G9V96_RS12890 (WP_168583389.1, 264 aa)
- CaiA, Acyl-CoA dehydrogenase (COG1960; EC 1.3.99.-): G9V96_RS00900 (WP_168581348.1, 405 aa), G9V96_RS00905 (WP_168581349.1, 393 aa), G9V96_RS00910 (WP_168581350.1, 356 aa), G9V96_RS04705 (WP_168582005.1, 398 aa), G9V96_RS04945 (WP_168582046.1, 401 aa), G9V96_RS06530 (WP_168582318.1, 380 aa), G9V96_RS07605 (WP_168582488.1, 622 aa), G9V96_RS08400 (WP_168582626.1, 391 aa), G9V96_RS08425 (WP_168582630.1, 388 aa), G9V96_RS08575 (WP_168582658.1, 172 aa), G9V96_RS10620 (WP_168582999.1, 580 aa), G9V96_RS12830 (WP_168583381.1, 393 aa), G9V96_RS13015 (WP_168583411.1, 387 aa), G9V96_RS13635 (WP_168583524.1, 384 aa), G9V96_RS13660 (WP_168583529.1, 409 aa)
- AcpP, Acyl carrier protein (COG0236): G9V96_RS02725 (WP_168581664.1, 83 aa), G9V96_RS11385 (WP_168583125.1, 2467 aa)
Not found in this genome: AccA (COG0825), AccC (COG0439), AccD (COG0777), FabA (COG0764)
